# Nucleotide excision repair - Mangifera indica (mango)
KEGG pathway minc03420
Organism: Mangifera indica (mango) (Eukaryotes > Plants > Eudicots > Sumac family)
Genes are placed on KEGG's reference pathway by orthology. The organism may not use every step.
Class: Genetic Information Processing > Replication and repair

[Genes]
- 123197010: cyclin-dependent kinase D-3-like [K02202; EC 2.7.11.22, 2.7.11.23]
- 123204503: cyclin-dependent kinase D-3-like [K02202; EC 2.7.11.22, 2.7.11.23]
- 123225819: DNA polymerase epsilon catalytic subunit A-like [K02324; EC 2.7.7.7]
- 123195969: DNA polymerase epsilon subunit B [K02325; EC 2.7.7.7]
- 123208753: DNA polymerase epsilon subunit 3 [K02326; EC 2.7.7.7]
- 123199087: DNA polymerase delta catalytic subunit isoform X1 [K02327; EC 2.7.7.7]
- 123205582: DNA polymerase delta catalytic subunit-like isoform X1 [K02327; EC 2.7.7.7]
- 123193836: DNA polymerase delta small subunit [K02328]
- 123228037: DNA polymerase delta small subunit-like [K02328]
- 123214668: DNA polymerase I A, chloroplastic/mitochondrial-like [K02335; EC 2.7.7.7]
- 123198625: DNA-directed RNA polymerase II subunit RPB1 [K03006; EC 2.7.7.6]
- 123211176: DNA-directed RNA polymerase subunit 10-like protein [K03007]
- 123213877: DNA-directed RNA polymerases I, II, and III subunit RPABC5-like [K03007]
- 123215457: DNA-directed RNA polymerases I, II, and III subunit RPABC5 [K03007]
- 123213163: DNA-directed RNA polymerases II, IV and V subunit 11-like [K03008]
- 123215882: DNA-directed RNA polymerases II, IV and V subunit 11 [K03008]
- 123206749: DNA-directed RNA polymerases II, IV and V subunit 12 [K03009]
- 123213136: DNA-directed RNA polymerases II, IV and V subunit 12 [K03009]
- 123215867: DNA-directed RNA polymerases II, IV and V subunit 12 [K03009]
- 123192266: DNA-directed RNA polymerase II subunit RPB2-like [K03010; EC 2.7.7.6]
- 123218673: DNA-directed RNA polymerase II subunit RPB2 [K03010; EC 2.7.7.6]
- 123206622: DNA-directed RNA polymerases II, IV and V subunit 3-like [K03011]
- 123214939: DNA-directed RNA polymerases II, IV and V subunit 3-like [K03011]
- 123227341: DNA-directed RNA polymerases II, IV and V subunit 3-like [K03011]
- 123198475: DNA-directed RNA polymerase II subunit 4 [K03012]
- 123205429: DNA-directed RNA polymerase II subunit 4-like [K03012]
- 123213249: DNA-directed RNA polymerase II subunit 4-like [K03012]
- 123218343: DNA-directed RNA polymerases IV and V subunit 4-like [K03012]
- 123227098: DNA-directed RNA polymerases IV and V subunit 4-like [K03012]
- 123193863: DNA-directed RNA polymerases II and IV subunit 5A isoform X1 [K03013]
- 123200715: DNA-directed RNA polymerases II and IV subunit 5A-like [K03013]
- 123225610: DNA-directed RNA polymerase V subunit 5A-like isoform X1 [K03013]
- 123196617: DNA-directed RNA polymerases II, IV and V subunit 6A-like [K03014]
- 123205713: DNA-directed RNA polymerases II, IV and V subunit 6A-like [K03014]
- 123220061: DNA-directed RNA polymerases II, IV and V subunit 6A-like isoform X1 [K03014]
- 123208613: DNA-directed RNA polymerase II subunit RPB7-like [K03015]
- 123210281: DNA-directed RNA polymerase II subunit RPB7-like [K03015]
- 123210414: DNA-directed RNA polymerase II subunit RPB7-like [K03015]
- 123219534: DNA-directed RNA polymerase II subunit RPB7 [K03015]
- 123202164: DNA-directed RNA polymerases II, IV and V subunit 8B-like [K03016]
- 123221150: DNA-directed RNA polymerases II, IV and V subunit 8B-like isoform X1 [K03016]
- 123221153: DNA-directed RNA polymerases II, IV and V subunit 8B-like [K03016]
- 123210536: DNA-directed RNA polymerases II, IV and V subunit 9B [K03017]
- 123202411: general transcription and DNA repair factor IIH subunit TFB1-1-like isoform X1 [K03141]
- 123205650: general transcription and DNA repair factor IIH subunit TFB1-1-like isoform X1 [K03141]
- 123226550: general transcription factor IIH subunit 2 isoform X1 [K03142]
- 123229872: general transcription and DNA repair factor IIH subunit TFB4 [K03143]
- 123192428: general transcription and DNA repair factor IIH subunit TFB2 [K03144]
- 123195692: DNA polymerase delta subunit 3 isoform X1 [K03504]
- 123221028: DNA polymerase delta subunit 4-like [K03505]
- 123221030: DNA polymerase delta subunit 4-like [K03505]
- 123193858: RING-box protein 1a-like [K03868; EC 2.3.2.32]
- 123200043: RING-box protein 1a [K03868; EC 2.3.2.32]
- 123201687: proliferating cell nuclear antigen-like [K04802]
- 123225574: proliferating cell nuclear antigen [K04802]
- 123200671: cyclin-H1-1 isoform X1 [K06634]
- 123194037: replication protein A 70 kDa DNA-binding subunit A-like [K07466]
- 123196035: replication protein A 70 kDa DNA-binding subunit E-like isoform X1 [K07466]
- 123200818: replication protein A 70 kDa DNA-binding subunit A [K07466]
- 123210862: replication protein A 70 kDa DNA-binding subunit B [K07466]
- 123209820: protein DAMAGED DNA-BINDING 2 isoform X1 [K10140]
- 123202591: WD repeat-containing protein ATCSA-1-like [K10570]
- 123193134: cullin-4-like [K10609]
- 123218317: cullin-4-like [K10609]
- 123205292: DNA damage-binding protein 1a-like [K10610]
- 123206299: DNA damage-binding protein 1-like [K10610]
- 123206300: DNA damage-binding protein 1a-like isoform X1 [K10610]
- 123219085: DNA damage-binding protein 1a-like [K10610]
- 123228084: DNA damage-binding protein 1a [K10610]
- 123194129: replication protein A 32 kDa subunit A isoform X1 [K10739]
- 123200002: replication protein A 32 kDa subunit B [K10739]
- 123227397: replication protein A 14 kDa subunit A-like [K10740]
- 123209162: DNA ligase 1-like [K10747; EC 6.5.1.1, 6.5.1.6, 6.5.1.7]
- 123225626: LOW QUALITY PROTEIN: replication factor C subunit 1 [K10754]
- 123204059: replication factor C subunit 2 [K10755]
- 123211108: replication factor C subunit 2-like [K10755]
- 123228911: replication factor C subunit 2 [K10755]
- 123198894: uncharacterized protein LOC123198894 [K10756]
- 123207180: replication factor C subunit 3-like isoform X1 [K10756]
- 123209007: uncharacterized protein LOC123209007 [K10756]
- 123216452: replication factor C subunit 3-like [K10756]
- 123220016: replication factor C subunit 3 [K10756]
- 123224489: replication factor C subunit 3-like [K10756]
- 123228588: replication factor C subunit 3-like isoform X1 [K10756]
- 123198078: DNA repair protein RAD4 isoform X1 [K10838]
- 123197999: ubiquitin receptor RAD23c isoform X1 [K10839]
- 123210368: ubiquitin receptor RAD23b-like [K10839]
- 123214664: ubiquitin receptor RAD23d-like [K10839]
- 123217352: ubiquitin receptor RAD23c-like [K10839]
- 123217889: ubiquitin receptor RAD23b [K10839]
- 123225517: ubiquitin receptor RAD23c-like isoform X1 [K10839]
- 123217131: protein CHROMATIN REMODELING 8-like [K10841]
- 123223744: protein CHROMATIN REMODELING 8-like isoform X1 [K10841]
- 123199411: CDK-activating kinase assembly factor MAT1-like [K10842]
- 123203363: uncharacterized protein LOC123203363 isoform X1 [K10842]
- 123204687: general transcription and DNA repair factor IIH helicase subunit XPB1 [K10843; EC 5.6.2.4]
- 123222967: general transcription and DNA repair factor IIH helicase subunit XPD [K10844; EC 5.6.2.3]
- 123214981: general transcription and DNA repair factor IIH subunit TFB5-like isoform X1 [K10845]
- 123227716: general transcription and DNA repair factor IIH subunit TFB5-like [K10845]
- 123223205: DNA repair protein UVH3 isoform X1 [K10846]
- 123211220: DNA repair endonuclease UVH1 isoform X1 [K10848; EC 3.1.-.-]
- 123200059: DNA excision repair protein ERCC-1 [K10849]
- 123207247: LOW QUALITY PROTEIN: UV-stimulated scaffold protein A homolog [K23720]
- 123215728: UV-stimulated scaffold protein A homolog [K23720]
